Cell cycle organisation > mitosis and meiosis > metaphase to anaphase transition > Anaphase-Promoting Complex/Cyclosome (APC/C)-dependent ubiquitination > APC/C E3 ubiquitin protein ligase complex > catalytic core subcomplex > scaffold component APC2
Petunia axillaris, MapMan bin assignment (PLAZA 5.0)

Identifier: 13.3.3.1.1.3.1
Parent bin: Cell cycle organisation > mitosis and meiosis > metaphase to anaphase transition > Anaphase-Promoting Complex/Cyclosome (APC/C)-dependent ubiquitination > APC/C E3 ubiquitin protein ligase complex > catalytic core subcomplex

Genes assigned to this bin (1):
- Peaxi162Scf00222g00716
